# Biosynthesis of vancomycin group antibiotics - Lysobacter gummosus
KEGG pathway lgu01055
Organism: Lysobacter gummosus (Prokaryotes > Bacteria > other Gammaproteobacteria > Lysobacter)
Projected from a reference pathway through KEGG orthologs, so not all of it need apply to this organism.
Class: Metabolism > Metabolism of terpenoids and polyketides

Reactions:
- dTDP-glucose => dTDP-4-oxo-6-deoxy-D-glucose. dTDP-glucose <=> dTDP-4-oxo-6-deoxy-D-glucose + H2O (R06513, EC 4.2.1.46). Catalysed by dTDP-glucose 4,6-dehydratase: rfbB (LG3211_3657).

Other genes on the map:
- gtfB (LG3211_2060): glycosyltransferase GtfB [K16444; EC 2.4.1.310]
